# Propanoate metabolism - Trachemys scripta elegans (red-eared slider)
KEGG pathway tst00640
Organism: Trachemys scripta elegans (red-eared slider) (Eukaryotes > Animals > Reptiles > Testudines)
The steps and any description are KEGG's general ones. This genome's genes are matched to them by orthology.
Class: Metabolism > Carbohydrate metabolism

[Propanoyl-CoA metabolism, propanoyl-CoA => succinyl-CoA (module M00741, complete in this genome)]
(1) Propanoyl-CoA => (S)-Methylmalonyl-CoA. ATP + Propanoyl-CoA + HCO3- <=> ADP + Orthophosphate + (S)-Methylmalonyl-CoA (R01859, EC 6.4.1.3). Catalysed by propionyl-CoA carboxylase alpha subunit: PCCA (117870828); propionyl-CoA carboxylase beta subunit: PCCB (117882576).
(2) (S)-Methylmalonyl-CoA <=> (R)-Methylmalonyl-CoA. (R)-Methylmalonyl-CoA <=> (S)-Methylmalonyl-CoA (R02765, EC 5.1.99.1). Catalysed by methylmalonyl-CoA/ethylmalonyl-CoA epimerase: MCEE (117884495).
(3) (R)-Methylmalonyl-CoA <=> Succinyl-CoA (R00833, EC 5.4.99.2). Catalysed by methylmalonyl-CoA mutase: MMUT (117875382).

[Malonate semialdehyde pathway, propanoyl-CoA => acetyl-CoA (module M00013, partly present)]
(1) Propanoyl-CoA <=> Propenoyl-CoA. Electron-transferring flavoprotein + Propanoyl-CoA <=> Reduced electron-transferring flavoprotein + Propenoyl-CoA (R04432, EC 1.3.8.1). Catalysed by butyryl-CoA dehydrogenase: ACADS (117888139). Alternatively: Propanoyl-CoA + Oxygen <=> Propenoyl-CoA + Hydrogen peroxide (R12356, EC 1.3.3.6). Catalysed by acyl-CoA oxidase: ACOX3 (117878565), ACOX1 (117887647).
(2) Propenoyl-CoA <=> 3-Hydroxypropionyl-CoA. 3-Hydroxypropionyl-CoA <=> Propenoyl-CoA + H2O (R03045, EC 4.2.1.17). Catalysed by enoyl-CoA hydratase: ECHS1 (117880473); enoyl-CoA hydratase / 3-hydroxyacyl-CoA dehydrogenase / 3,2-trans-enoyl-CoA isomerase: EHHADH (117882621); enoyl-CoA hydratase / long-chain 3-hydroxyacyl-CoA dehydrogenase: HADHA (117875458).
(3) 3-Hydroxypropionyl-CoA => 3-Hydroxypropanoate. 3-Hydroxypropanoate + CoA <=> 3-Hydroxypropionyl-CoA + H2O (R03158, EC 3.1.2.4). Catalysed by 3-hydroxyisobutyryl-CoA hydrolase: HIBCH (117884989).
(4) 3-Hydroxypropanoate <=> 3-Oxopropanoate. Reaction R01608. No gene is listed for this step.
(5) 3-Oxopropanoate => Acetyl-CoA. 3-Oxopropanoate + CoA + NAD+ <=> Acetyl-CoA + CO2 + NADH + H+ (R00705, EC 1.2.1.18, 1.2.1.27). Catalysed by malonate-semialdehyde dehydrogenase (acetylating) / methylmalonate-semialdehyde dehydrogenase: ALDH6A1 (117876406). Alternatively: 3-Oxopropanoate + CoA + NADP+ <=> Acetyl-CoA + CO2 + NADPH + H+ (R00706, EC 1.2.1.18). Catalysed by malonate-semialdehyde dehydrogenase (acetylating) / methylmalonate-semialdehyde dehydrogenase: ALDH6A1.

[Further reactions]
* Propanoyl-CoA <=> Propionyladenylate. Propionyladenylate + CoA <=> AMP + Propanoyl-CoA (R00926, EC 6.2.1.1, 6.2.1.17). Catalysed by acetyl-CoA synthetase: ACSS1 (117874113), 117876402, ACSS2 (117885636); propionyl-CoA synthetase: ACSS3 (117878162).
* Propionyladenylate <=> Propanoate. ATP + Propanoate <=> Diphosphate + Propionyladenylate (R01354, EC 6.2.1.1, 6.2.1.17). Catalysed by acetyl-CoA synthetase: ACSS1, 117876402, ACSS2; propionyl-CoA synthetase: ACSS3.
* Thiamin diphosphate + 2-Oxobutanoate => 2-(alpha-Hydroxypropyl)thiamine diphosphate. 2-Oxobutanoate + Thiamin diphosphate <=> 2-(alpha-Hydroxypropyl)thiamine diphosphate + CO2 (R10996, EC 1.2.4.4). Catalysed by 2-oxoisovalerate dehydrogenase E1 component subunit beta: BCKDHB (117875151).
* 2-(alpha-Hydroxypropyl)thiamine diphosphate + Enzyme N6-(lipoyl)lysine <=> Enzyme N6-(S-propyldihydrolipoyl)lysine + Thiamin diphosphate (R10997, EC 1.2.4.4). Catalysed by 2-oxoisovalerate dehydrogenase E1 component subunit beta: BCKDHB.
* Enzyme N6-(S-propyldihydrolipoyl)lysine => Enzyme N6-(dihydrolipoyl)lysine + Propanoyl-CoA. Propanoyl-CoA + Enzyme N6-(dihydrolipoyl)lysine <=> CoA + Enzyme N6-(S-propyldihydrolipoyl)lysine (R10998, EC 2.3.1.168). Catalysed by 2-oxoisovalerate dehydrogenase E2 component (dihydrolipoyl transacylase): DBT (117882141).
* Enzyme N6-(dihydrolipoyl)lysine => Enzyme N6-(lipoyl)lysine. Enzyme N6-(dihydrolipoyl)lysine + NAD+ <=> Enzyme N6-(lipoyl)lysine + NADH + H+ (R07618, EC 1.8.1.4). Catalysed by dihydrolipoyl dehydrogenase: DLD (117875469).
* beta-Alanine <=> 3-Oxopropanoate. beta-Alanine + 2-Oxoglutarate <=> 3-Oxopropanoate + L-Glutamate (R00908, EC 2.6.1.19). Catalysed by 4-aminobutyrate aminotransferase / (S)-3-amino-2-methylpropionate transaminase: ABAT (117883783).
* Acetyl-CoA => Malonyl-CoA. ATP + Acetyl-CoA + HCO3- <=> ADP + Orthophosphate + Malonyl-CoA (R00742, EC 6.4.1.2). Catalysed by acetyl-CoA carboxylase / biotin carboxylase 2: ACACB (117888262); acetyl-CoA carboxylase / biotin carboxylase 1: ACACA (117867374).
* Malonyl-CoA => Acetyl-CoA. Malonyl-CoA <=> Acetyl-CoA + CO2 (R00233, EC 4.1.1.9). Catalysed by malonyl-CoA decarboxylase: MLYCD (117886438).
* (S)-Methylmalonyl-CoA => Propanoyl-CoA. (S)-Methylmalonyl-CoA <=> Propanoyl-CoA + CO2 (R00923, EC 4.1.1.-). Catalysed by ethylmalonyl-CoA/methylmalonyl-CoA decarboxylase: ECHDC1 (117874955).
* (S)-Methylmalonate semialdehyde => Propanoyl-CoA. (S)-Methylmalonate semialdehyde + CoA + NAD+ <=> Propanoyl-CoA + CO2 + NADH + H+ (R00935, EC 1.2.1.27). Catalysed by malonate-semialdehyde dehydrogenase (acetylating) / methylmalonate-semialdehyde dehydrogenase: ALDH6A1.
* Succinate <=> Succinyl-CoA. GTP + Succinate + CoA <=> GDP + Orthophosphate + Succinyl-CoA (R00432, EC 6.2.1.4). Catalysed by succinyl-CoA synthetase alpha subunit: SUCLG1 (117877780); succinyl-CoA synthetase beta subunit: SUCLA2 (117870965), SUCLG2 (117880063).
* 2-Hydroxybutanoic acid <=> 2-Oxobutanoate. 2-Hydroxybutanoic acid + NAD+ <=> 2-Oxobutanoate + NADH + H+ (R01000, EC 1.1.1.27). Catalysed by L-lactate dehydrogenase: 117877272, LDHB (117883428).

[Modules complete in this genome]
* Propanoyl-CoA metabolism, propanoyl-CoA => succinyl-CoA (M00741)
